Pathway: Butanoate metabolism - Methanocaldococcus jannaschii
KEGG pathway mja00650
Organism: Methanocaldococcus jannaschii (Prokaryotes > Archaea > Methanobacteriota > Methanocaldococcus)
The steps and any description are KEGG's general ones. This genome's genes are matched to them by orthology.
Class: Metabolism > Carbohydrate metabolism

Reactions:
  Acetyl-CoA <=> Acetoacetyl-CoA. 2 Acetyl-CoA <=> CoA + Acetoacetyl-CoA (R00238, EC 2.3.1.9). Catalysed by acetyl-CoA C-acetyltransferase: MJ_1549.
  Acetoacetyl-CoA + Acetyl-CoA => (S)-3-Hydroxy-3-methylglutaryl-CoA. (S)-3-Hydroxy-3-methylglutaryl-CoA + CoA <=> Acetyl-CoA + H2O + Acetoacetyl-CoA (R01978, EC 2.3.3.10). Catalysed by hydroxymethylglutaryl-CoA synthase: MJ_1546.
  Pyruvate => (S)-2-Acetolactate. (S)-2-Acetolactate + CO2 <=> 2 Pyruvate (R00226, EC 2.2.1.6). Catalysed by acetolactate synthase I/II/III large subunit: MJ_0277, MJ_0663; acetolactate synthase I/III small subunit: MJ_0161.
  Pyruvate => Acetyl-CoA. 2 Reduced ferredoxin + Acetyl-CoA + CO2 + 2 H+ <=> 2 Oxidized ferredoxin + Pyruvate + CoA (R01196, EC 1.2.7.1, 1.2.7.11). Catalysed by pyruvate ferredoxin oxidoreductase alpha subunit: MJ_0267; pyruvate ferredoxin oxidoreductase beta subunit: MJ_0266; pyruvate ferredoxin oxidoreductase delta subunit: MJ_0268; pyruvate ferredoxin oxidoreductase gamma subunit: MJ_0269; 2-oxoglutarate/2-oxoacid ferredoxin oxidoreductase subunit alpha: MJ_0276; 2-oxoglutarate/2-oxoacid ferredoxin oxidoreductase subunit beta: MJ_0537.

Compounds on the reference map, across all species:
Pyruvate; Acetyl-CoA; L-Glutamate; 2-Oxoglutarate; Succinate; Succinyl-CoA; Fumarate; Methanol; Butanoyl-CoA; Acetoacetate; Acetone; Succinate semialdehyde; Butanoic acid; Acetoacetyl-CoA; 4-Aminobutanoate; (S)-3-Hydroxy-3-methylglutaryl-CoA; (R)-Malate; Diacetyl; (R)-Acetoin; Crotonoyl-CoA; 4-Hydroxybutanoic acid; (R)-3-Hydroxybutanoate; (S)-3-Hydroxybutanoyl-CoA; Maleic acid; Butanal; (S)-Acetoin; Propan-2-ol; Vinylacetyl-CoA; Glutaconyl-1-CoA; Butanoylphosphate; 2-Hydroxyglutarate; (R,R)-Butane-2,3-diol; (S,S)-Butane-2,3-diol; 2-Hydroxyglutaryl-CoA; (R)-3-Hydroxybutanoyl-CoA; (R)-3-((R)-3-Hydroxybutanoyloxy)butanoate; (S)-2-Acetolactate; 1-Butanol; Poly-beta-hydroxybutyrate; 3-Butynoate; 3-Butyn-1-al; 3-Butyn-1-ol; 4-Hydroxybutyryl-CoA; Methyl acetate; meso-2,3-Butanediol; Propane; Butane

Related pathways:
  Glycolysis / Gluconeogenesis; Citrate cycle (TCA cycle); Alanine, aspartate and glutamate metabolism; Arginine and proline metabolism; Pyruvate metabolism; Vitamin B6 metabolism
